Strigolactone biosynthesis

Organism: Leersia perrieri
Source: Plant Reactome R-LPE-5367729; GO: strigolactone biosynthetic process (GO:1901601)

Inferred computationally, by protein orthology, from the curated rice pathway; names of forms and residue numbers follow that pathway's proteins.

Part of: Hormone signaling, transport, and metabolism; Strigolactone signaling

Steps (the source gives no order; links and order are inferred where one step's product is used by another):

Step 1: beta-carotene [plastid stroma]->9-cis-beta-carotene [plastid stroma]
beta-carotene -> 9-cis-beta-carotene
Takes place in: plastid stroma
Catalyst: LPERR11G14840, cis-trans isomerase activity (EC 5.2)
Leads to: step 2

Step 2: 9-cis-beta-carotene [plastid stroma]->9-cis-10'-apo-beta-carotenal [plastid stroma]
9-cis-beta-carotene + O2 -> 9-cis-10'-apo-beta-carotenal + beta-ionone
Takes place in: plastid stroma
Catalyst: LPERR04G16970, oxidoreductase activity, acting on single donors with incorporation of molecular oxygen, incorporation of two atoms of oxygen (EC 1.13.11)
Leads to: step 3

Step 3: 9-cis-10'-apo-beta-carotenal [plastid stroma]->(2E,4E,6E)-7-hydroxy-4-methylhepta-2,4,6-trienal [plastid stroma]
9-cis-10'-apo-beta-carotenal + 2 O2 -> (2E,4E,6E)-7-hydroxy-4-methylhepta-2,4,6-trienal + carlactone
Takes place in: plastid stroma
Catalyst: LPERR01G26260, oxidoreductase activity, acting on single donors with incorporation of molecular oxygen, incorporation of two atoms of oxygen (EC 1.13.11)

Step 4: carlactone [cytosol]->strigolactone [cytosol]
carlactone -> strigolactone
Takes place in: cytosol
Catalyst: MAX1-like, oxidoreductase activity, acting on paired donors, with incorporation or reduction of molecular oxygen, NAD(P)H as one donor, and incorporation of one atom of oxygen (EC 1.14.13)
Where:
  MAX1-like = any of LPERR01G23960, LPERR02G07850, LPERR01G23950

Members (6): LPERR01G23950, LPERR01G23960, LPERR01G26260, LPERR02G07850, LPERR04G16970, LPERR11G14840